Thymidylate biosynthesis in Flavisolibacter tropicus LCS9

Genome GCF_001644645.1 (Bacteroidota); 3 of 7 orthologous groups present.

- Dcd, dCTP deaminase (COG0717; EC 3.5.4.13): SY85_RS24500 (WP_066408938.1, 178 aa)
- Dut, dUTP pyrophosphatase (dUTPase) (COG0756; EC 3.6.1.23): SY85_RS11505 (WP_066404613.1, 147 aa)
- ThyA, Thymidylate synthase (COG0207; EC 2.1.1.45): SY85_RS06080 (WP_066402453.1, 264 aa)
Not found in this genome: NrdD (COG1328), Dut2 (COG4508), ThyX (COG1351), Tmk (COG0125)
